GDP-alpha-D-mannose biosynthesis in Halorhodospira halophila SL1

Class: Nucleotide-sugar biosynthesis. Proteins placed by automatic annotation (unreviewed entries).

Sub-pathway: GDP-alpha-D-mannose from alpha-D-mannose 1-phosphate (GTP route)
Step 1 of 1: mannose-1-phosphate guanylyltransferase (EC 2.7.7.13). Genes: Hhal_1538 (A1WX93)
  alpha-D-mannose 1-phosphate + GTP + H(+) = GDP-alpha-D-mannose + diphosphate [RHEA:15229]
